Isopentenyl diphosphate biosynthesis via DXP pathway in Brachybacterium ginsengisoli

Class: Isoprenoid biosynthesis. Proteins placed by automatic annotation (unreviewed entries).

Sub-pathway: isopentenyl diphosphate from 1-deoxy-D-xylulose 5-phosphate
Step 1 of 6: 1-deoxy-D-xylulose-5-phosphate reductoisomerase (EC 1.1.1.267). Genes: dxr (CFK41_11805, A0A291GZ34)
  2-C-methyl-D-erythritol 4-phosphate + NADP(+) = 1-deoxy-D-xylulose 5-phosphate + NADPH + H(+) [RHEA:13717]
Step 3 of 6: 4-(cytidine 5'-diphospho)-2-C-methyl-D-erythritol kinase (EC 2.7.1.148). Genes: ispE (CFK41_10255, A0A291GY07)
  4-CDP-2-C-methyl-D-erythritol + ATP = 4-CDP-2-C-methyl-D-erythritol 2-phosphate + ADP + H(+) [RHEA:18437]
Step 4 of 6: 2-C-methyl-D-erythritol 2,4-cyclodiphosphate synthase (EC 4.6.1.12). Genes: ispF (CFK41_12310, A0A291GZE5)
  4-CDP-2-C-methyl-D-erythritol 2-phosphate = 2-C-methyl-D-erythritol 2,4-cyclic diphosphate + CMP [RHEA:23864]
Step 5 of 6: (E)-4-hydroxy-3-methylbut-2-enyl-diphosphate synthase (flavodoxin) (EC 1.17.7.3). Genes: ispG (CFK41_11795, A0A291GZ58)
  (2E)-4-hydroxy-3-methylbut-2-enyl diphosphate + oxidized [flavodoxin] + H2O + 2 H(+) = 2-C-methyl-D-erythritol 2,4-cyclic diphosphate + reduced [flavodoxin] [RHEA:43604]
Step 6 of 6: 4-hydroxy-3-methylbut-2-enyl diphosphate reductase (EC 1.17.7.4). Genes: ispH (CFK41_05035, A0A291GVQ2)
  dimethylallyl diphosphate + 2 oxidized [2Fe-2S]-[ferredoxin] + H2O = (2E)-4-hydroxy-3-methylbut-2-enyl diphosphate + 2 reduced [2Fe-2S]-[ferredoxin] + 2 H(+) [RHEA:24825]
  isopentenyl diphosphate + 2 oxidized [2Fe-2S]-[ferredoxin] + H2O = (2E)-4-hydroxy-3-methylbut-2-enyl diphosphate + 2 reduced [2Fe-2S]-[ferredoxin] + 2 H(+) [RHEA:24488]
